MapMan bin: RNA biosynthesis > RNA polymerase II-dependent transcription > transcription elongation > SPT4-SPT5 transcription elongation complex > component SPT4
Species: Zea mays
Database: MapMan bin assignment (MapMan store resource 537)
Identifier: 15.3.5.3.1
Parent bin: RNA biosynthesis > RNA polymerase II-dependent transcription > transcription elongation > SPT4-SPT5 transcription elongation complex

Genes assigned to this bin (2):
- LOC100284208 (transcription elongation factor SPT4)
- Zm00001d037206
